One subsystem of EMBL GEMs Shewanella algae MARS 14, a genome-scale metabolic model of Shewanella algae MARS 14: 3 reactions and 2 genes.
The model file names no subsystems; reactions are grouped by the subsystem or pathway that their identifiers have in BiGG, VMH, KEGG or MetaCyc, so a group may be only a fragment of its pathway.

reaction | equation | compartment | EC | gene rule | PMID
Glycerate kinase | ATP + (R)-Glycerate → 3-Phospho-D-glycerate + ADP + H+ | cytosol | 2.7.1.31 | WP_044734221.1 | -
Glycolate dehydrogenase (NAD) | Glyoxylate + H+ + NADH → Glycolate + NAD+ | cytosol | 1.1.1.79 | WP_044733652.1 | -
Glycolate dehydrogenase (NADP) | Glyoxylate + H+ + NADPH → Glycolate + NADP+ | cytosol | 1.1.1.79 | WP_044733652.1 | -

Genes: WP_044734221.1, WP_044733652.1

Subsystem: Glyoxylate Metabolism